Aliivibrio_finisterrensis_MAG_02__testmultiplegenomes_RAST_fbamodel_SEED_model (TheMEMOLab/SalmonMicrobialGenomeAtlas_SMGA), a genome-scale metabolic model of Aliivibrio finisterrensis: subsystems with one or two reactions
The model file names no subsystems; reactions are grouped by the subsystem or pathway that their identifiers have in BiGG, VMH, KEGG or MetaCyc, so a group may be only a fragment of its pathway.

glycerol-3-phosphate to cytochrome bo oxidase electron transfer
1. sn glycerol 3 phosphate ubiquinone 8 oxidoreductase (rxn08556_c0), EC 1.1.5.3, 1.1.99.5
   Glycerol-3-phosphate + Ubiquinone-8 → Glycerone-phosphate + Ubiquinol-8  (cytosol_0)
   Genes: Aliivibrio_finisterrensis_MAG_02__testmultiplegenomes.RAST.CDS.3937 or Aliivibrio_finisterrensis_MAG_02__testmultiplegenomes.RAST.CDS.2519 or (Aliivibrio_finisterrensis_MAG_02__testmultiplegenomes.RAST.CDS.2520 and (Aliivibrio_finisterrensis_MAG_02__testmultiplegenomes.RAST.CDS.2521 or Aliivibrio_finisterrensis_MAG_02__testmultiplegenomes.RAST.CDS.3169))
2. anaerobic glycerol 3 phosphate dehydrogenase (rxn08558_c0), EC 1.1.5.3, 1.1.99.5
   Glycerol-3-phosphate + 2-Demethylmenaquinone 8 → Glycerone-phosphate + 2-Demethylmenaquinol 8  (cytosol_0)
   Genes: Aliivibrio_finisterrensis_MAG_02__testmultiplegenomes.RAST.CDS.3937 or ((Aliivibrio_finisterrensis_MAG_02__testmultiplegenomes.RAST.CDS.3169 or Aliivibrio_finisterrensis_MAG_02__testmultiplegenomes.RAST.CDS.2521) and Aliivibrio_finisterrensis_MAG_02__testmultiplegenomes.RAST.CDS.2520)

(aminomethyl)phosphonate degradation
1. diphosphate phosphohydrolase (rxn00001_c0), EC 3.6.1.1
   H2O + PPi → 2 Phosphate + H+  (cytosol_0)
   Genes: (Aliivibrio_finisterrensis_MAG_02__testmultiplegenomes.RAST.CDS.465 or Aliivibrio_finisterrensis_MAG_02__testmultiplegenomes.RAST.CDS.464) or (Aliivibrio_finisterrensis_MAG_02__testmultiplegenomes.RAST.CDS.1198 or Aliivibrio_finisterrensis_MAG_02__testmultiplegenomes.RAST.CDS.4333)

Taurine and hypotaurine metabolism
1. ATP:acetate phosphotransferase (rxn00225_c0), EC 2.7.2.1, 2.7.2.15
   ATP + Acetate ⇌ ADP + Acetylphosphate  (cytosol_0)
   Genes: Aliivibrio_finisterrensis_MAG_02__testmultiplegenomes.RAST.CDS.2454 or Aliivibrio_finisterrensis_MAG_02__testmultiplegenomes.RAST.CDS.2869 or Aliivibrio_finisterrensis_MAG_02__testmultiplegenomes.RAST.CDS.8
2. acetyl CoA phosphate acetyltransferase (rxn00173_c0), EC 2.3.1.8
   Phosphate + Acetyl-CoA ⇌ CoA + Acetylphosphate  (cytosol_0)
   Genes: Aliivibrio_finisterrensis_MAG_02__testmultiplegenomes.RAST.CDS.2455

glycerol degradation I
1. glycerol transport in/out via diffusion reversible (rxn05581_c0)
   Glycerol [cytosol_0] ⇌ Glycerol [extracellular_0]
   Genes: Aliivibrio_finisterrensis_MAG_02__testmultiplegenomes.RAST.CDS.842

Carbon fixation pathways in prokaryotes
1. propanoyl CoA NADP plus 2 oxidoreductase (rxn00668_c0), EC 1.3.1.-, 1.3.1.84
   NADPH + Acrylyl-CoA ⇌ NADP + Propionyl-CoA  (cytosol_0)
   Genes: Aliivibrio_finisterrensis_MAG_02__testmultiplegenomes.RAST.CDS.2163
2. Succinate:(acceptor) oxidoreductase (rxn00288_c0), EC 1.3.99.1
   FAD + Succinate + H+ → Fumarate + FADH2  (cytosol_0)
   Genes: Aliivibrio_finisterrensis_MAG_02__testmultiplegenomes.RAST.CDS.2011 or Aliivibrio_finisterrensis_MAG_02__testmultiplegenomes.RAST.CDS.2010 or Aliivibrio_finisterrensis_MAG_02__testmultiplegenomes.RAST.CDS.1919 or Aliivibrio_finisterrensis_MAG_02__testmultiplegenomes.RAST.CDS.1918

superoxide radicals degradation
1. Superoxide:superoxide oxidoreductase (rxn00206_c0), EC 1.15.1.1
   O2 + H2O2 → 2 H+ + 2 O2-  (cytosol_0)
   Genes: Aliivibrio_finisterrensis_MAG_02__testmultiplegenomes.RAST.CDS.2191

ATP biosynthesis
1. F1 ATPase (rxn08173_c0), EC 3.6.3.14, 7.1.2.2
   ADP [cytosol_0] + Phosphate [cytosol_0] + 4 H+ [extracellular_0] ⇌ H2O [cytosol_0] + ATP [cytosol_0] + 3 H+ [cytosol_0]
   Genes: Aliivibrio_finisterrensis_MAG_02__testmultiplegenomes.RAST.CDS.3812 or Aliivibrio_finisterrensis_MAG_02__testmultiplegenomes.RAST.CDS.3813 or (Aliivibrio_finisterrensis_MAG_02__testmultiplegenomes.RAST.CDS.3807 and Aliivibrio_finisterrensis_MAG_02__testmultiplegenomes.RAST.CDS.3810 and Aliivibrio_finisterrensis_MAG_02__testmultiplegenomes.RAST.CDS.3809 and Aliivibrio_finisterrensis_MAG_02__testmultiplegenomes.RAST.CDS.3815 and Aliivibrio_finisterrensis_MAG_02__testmultiplegenomes.RAST.CDS.3808 and Aliivibrio_finisterrensis_MAG_02__testmultiplegenomes.RAST.CDS.3811) or Aliivibrio_finisterrensis_MAG_02__testmultiplegenomes.RAST.CDS.3814

superpathway of methylglyoxal degradation
1. D-lactate dehydrogenase (rxn08783_c0), EC 1.1.-.-, 1.1.2.4, 1.1.5.-
   D-Lactate + Ubiquinone-8 → Pyruvate + Ubiquinol-8  (cytosol_0)
   Genes: Aliivibrio_finisterrensis_MAG_02__testmultiplegenomes.RAST.CDS.128 or Aliivibrio_finisterrensis_MAG_02__testmultiplegenomes.RAST.CDS.1581

aerobic respiration I (cytochrome c)
1. dihydronicotinamide adenine dinucleotide coenzyme Q reductase (rxn08975_c0), EC 1.6.5.2, 1.6.5.3, 1.6.5.9
   NADH + H+ + Ubiquinone-8 → NAD + Ubiquinol-8  (cytosol_0)
   Genes: (Aliivibrio_finisterrensis_MAG_02__testmultiplegenomes.RAST.CDS.3670 or Aliivibrio_finisterrensis_MAG_02__testmultiplegenomes.RAST.CDS.5419 or Aliivibrio_finisterrensis_MAG_02__testmultiplegenomes.RAST.CDS.4230 or Aliivibrio_finisterrensis_MAG_02__testmultiplegenomes.RAST.CDS.1366) or Aliivibrio_finisterrensis_MAG_02__testmultiplegenomes.RAST.CDS.5361
2. fumarate reductase complex ie FRD involved in anaerobic respiration repressed in aerobic respiration (rxn09272_c0), EC 1.3.5.1, 1.3.99.1
   Succinate + Ubiquinone-8 → Fumarate + Ubiquinol-8  (cytosol_0)
   Genes: Aliivibrio_finisterrensis_MAG_02__testmultiplegenomes.RAST.CDS.1921 or (Aliivibrio_finisterrensis_MAG_02__testmultiplegenomes.RAST.CDS.2010 and Aliivibrio_finisterrensis_MAG_02__testmultiplegenomes.RAST.CDS.2011 and Aliivibrio_finisterrensis_MAG_02__testmultiplegenomes.RAST.CDS.1918 and Aliivibrio_finisterrensis_MAG_02__testmultiplegenomes.RAST.CDS.1919) or Aliivibrio_finisterrensis_MAG_02__testmultiplegenomes.RAST.CDS.2013 or Aliivibrio_finisterrensis_MAG_02__testmultiplegenomes.RAST.CDS.2012 or Aliivibrio_finisterrensis_MAG_02__testmultiplegenomes.RAST.CDS.1920

sedoheptulose bisphosphate bypass
1. ATP:Sedoheptulose 7-phosphate 1-phosphotransferase (rxn01343_c0), EC 2.7.1.11
   ATP + Sedoheptulose7-phosphate → ADP + H+ + Sedoheptulose 1,7-bisphosphate  (cytosol_0)
   Genes: Aliivibrio_finisterrensis_MAG_02__testmultiplegenomes.RAST.CDS.1915

pentose phosphate pathway (oxidative branch) I
1. D glucose 6 phosphate NADP plus 1 oxidoreductase (rxn00604_c0), EC 1.1.1.363, 1.1.1.49
   NADP + D-glucose-6-phosphate → NADPH + H+ + 6-phospho-D-glucono-1-5-lactone  (cytosol_0)
   Genes: Aliivibrio_finisterrensis_MAG_02__testmultiplegenomes.RAST.CDS.1723

methanogenesis from H2 and CO2
1. rxn46184_c0, EC 1.2.7.12
   H2O + Formyl-methanofurans + 2 Oxidizedferredoxin ⇌ CO2 + H+ + Methanofurans + 2 Reducedferredoxin  (cytosol_0)
   Genes: Aliivibrio_finisterrensis_MAG_02__testmultiplegenomes.RAST.CDS.4856 or Aliivibrio_finisterrensis_MAG_02__testmultiplegenomes.RAST.CDS.3756

Biosynthesis of siderophore group nonribosomal peptides
1. Isochorismate pyruvate-hydrolase (rxn02177_c0), EC 3.3.2.1
   H2O + Isochorismate → Pyruvate + 2,3-Dihydroxy-2,3-dihydrobenzoate  (cytosol_0)
   Genes: Aliivibrio_finisterrensis_MAG_02__testmultiplegenomes.RAST.CDS.3742

S-adenosyl-L-methionine cycle I
1. S ribosylhomocysteine lyase (rxn05958_c0), EC 4.4.1.21
   S-Ribosylhomocysteine → Homocysteine + 4-5-dihydroxy-2-3-pentanedione  (cytosol_0)
   Genes: Aliivibrio_finisterrensis_MAG_02__testmultiplegenomes.RAST.CDS.2836 or Aliivibrio_finisterrensis_MAG_02__testmultiplegenomes.RAST.CDS.4367

superpathway of (Kdo)2-lipid A biosynthesis
1. D arabinose 5 phosphate aldose ketose isomerase (rxn01117_c0), EC 5.3.1.13
   D-Arabinose5-phosphate ⇌ D-Ribulose5-phosphate  (cytosol_0)
   Genes: Aliivibrio_finisterrensis_MAG_02__testmultiplegenomes.RAST.CDS.2436

Lipid A-core biosynthesis (E. coli K-12)
1. heptosyltransferase I (LPS core synthesis) (rxn08710_c0), EC 2.4.-.-
   3 H+ + kdo2-lipid a + ADP-L-glycero-D-manno-heptose ⇌ ADP + heptosyl-kdo2-lipidA  (cytosol_0)
   Genes: Aliivibrio_finisterrensis_MAG_02__testmultiplegenomes.RAST.CDS.532 or Aliivibrio_finisterrensis_MAG_02__testmultiplegenomes.RAST.CDS.1576
2. heptosyltransferase II (LPS core synthesis) (rxn08711_c0), EC 2.-.-.-
   ADP-L-glycero-D-manno-heptose + heptosyl-kdo2-lipidA ⇌ ADP + heptosyl-heptosyl-kdo2-lipidA  (cytosol_0)
   Genes: Aliivibrio_finisterrensis_MAG_02__testmultiplegenomes.RAST.CDS.3874

Inositol phosphate metabolism
1. 1D myo Inositol 1 phosphate phosphohydrolase (rxn00881_c0), EC 3.1.3.25
   H2O + Inositol 1-phosphate → Phosphate + L-Inositol  (cytosol_0)
   Genes: Aliivibrio_finisterrensis_MAG_02__testmultiplegenomes.RAST.CDS.2938
2. 1D myo Inositol 4 phosphate phosphohydrolase (rxn00882_c0), EC 3.1.3.25
   H2O + Inositol 4-phosphate → Phosphate + L-Inositol  (cytosol_0)
   Genes: Aliivibrio_finisterrensis_MAG_02__testmultiplegenomes.RAST.CDS.2938

sporopollenin precursors biosynthesis
1. lauroyl CoA hydrolase (rxn08440_c0), EC 3.1.2.2
   H2O + Lauroyl-CoA → CoA + H+ + ddca  (cytosol_0)
   Genes: Aliivibrio_finisterrensis_MAG_02__testmultiplegenomes.RAST.CDS.2795

poly(ribitol phosphate) wall teichoic acid biosynthesis I (B. subtilis)
1. UDP N acetyl D mannosamine N acetyl beta D glucosaminyldiphosphoundecaprenol beta 1 4 N acetylmannosaminyltransferase (rxn03852_c0), EC 2.4.1.187
   UDP-N-acetyl-D-mannosamine + Undecaprenyl diphospho N-acetyl-glucosamine ⇌ UDP + N-Acetyl-beta-D-mannosaminyl-1,4-N-acetyl-D- glucosaminyldiphosphoundecaprenol  (cytosol_0)
   Genes: Aliivibrio_finisterrensis_MAG_02__testmultiplegenomes.RAST.CDS.2586 or Aliivibrio_finisterrensis_MAG_02__testmultiplegenomes.RAST.CDS.5129

Cyanoamino acid metabolism
1. (5-Glutamyl)-peptide:amino-acid 5-glutamyltransferase (rxn02791_c0), EC 2.3.2.2
   L-Glutamate + L-3-Cyanoalanine ⇌ H2O + gamma-Glutamyl-beta-cyanoalanine  (cytosol_0)
   Genes: Aliivibrio_finisterrensis_MAG_02__testmultiplegenomes.RAST.CDS.1010 or Aliivibrio_finisterrensis_MAG_02__testmultiplegenomes.RAST.CDS.3798

L-lysine biosynthesis I
1. L Aspartate 4 semialdehyde hydro lyase adding pyruvate and cyclizing (rxn01644_c0), EC 4.2.1.52
   Pyruvate + L-Aspartate4-semialdehyde → 2 H2O + H+ + Dihydrodipicolinate  (cytosol_0)
   Genes: Aliivibrio_finisterrensis_MAG_02__testmultiplegenomes.RAST.CDS.5498

superpathway of phospholipid biosynthesis I (bacteria)
1. acyl CoA sn glycerol 3 phosphate 1 O acyltransferase (rxn10204_c0), EC 2.3.1.15
   Glycerol-3-phosphate + strcoa → CoA + 1-octadecanoyl-sn-glycerol 3-phosphate  (cytosol_0)
   Genes: Aliivibrio_finisterrensis_MAG_02__testmultiplegenomes.RAST.CDS.4471

Tyrosine metabolism
1. 5 Carboxymethyl 2 hydroxymuconate delta2 delta4 2 oxo delta3 isomerase (rxn03040_c0), EC 5.3.3.10
   5-Carboxymethyl-2-hydroxymuconate ⇌ 5-Carboxy-2-oxohept-3-enedioate  (cytosol_0)
   Genes: Aliivibrio_finisterrensis_MAG_02__testmultiplegenomes.RAST.CDS.1869 or Aliivibrio_finisterrensis_MAG_02__testmultiplegenomes.RAST.CDS.3394

rubber biosynthesis
1. Farnesyl diphosphate Isopentenyl diphosphate farnesyl cistransferase (rxn03843_c0), EC 2.5.1.-
   Isopentenyldiphosphate + Farnesyldiphosphate → PPi + H+ + trans,trans,cis-Geranylgeranyl diphosphate  (cytosol_0)
   Genes: Aliivibrio_finisterrensis_MAG_02__testmultiplegenomes.RAST.CDS.3312

Tryptophan metabolism
1. L tryptophan indole lyase deaminating pyruvate forming (rxn00473_c0), EC 4.1.99.1
   H2O + L-Tryptophan → NH3 + Pyruvate + indol  (cytosol_0)
   Genes: Aliivibrio_finisterrensis_MAG_02__testmultiplegenomes.RAST.CDS.2186 or Aliivibrio_finisterrensis_MAG_02__testmultiplegenomes.RAST.CDS.4132
2. rxn02989 (rxn02989_c0)
   2-Amino-3-carboxymuconate semialdehyde → H2O + Quinolinate  (cytosol_0)
   Genes: unknown gene

glycerol degradation V
1. Phosphoenolpyruvate:glycerone phosphotransferase (rxn00745_c0), EC 2.7.1.121
   Phosphoenolpyruvate + Glycerone ⇌ Pyruvate + Glycerone-phosphate  (cytosol_0)
   Genes: Aliivibrio_finisterrensis_MAG_02__testmultiplegenomes.RAST.CDS.5475

formaldehyde oxidation II (glutathione-dependent)
1. S-(hydroxymethyl)glutathione:NADP+ oxidoreductase (rxn04938_c0), EC 1.1.1.284
   NADP + S-(Hydroxymethyl)glutathione ⇌ NADPH + H+ + S-Formylglutathione  (cytosol_0)
   Genes: Aliivibrio_finisterrensis_MAG_02__testmultiplegenomes.RAST.CDS.9 or Aliivibrio_finisterrensis_MAG_02__testmultiplegenomes.RAST.CDS.3683

heterolactic fermentation
1. rxn11040 (rxn11040_c0), EC 1.1.1.343, 1.1.1.44
   NAD + 6-Phospho-D-gluconate → NADH + CO2 + D-Ribulose5-phosphate  (cytosol_0)
   Genes: Aliivibrio_finisterrensis_MAG_02__testmultiplegenomes.RAST.CDS.1721

adenosylcobalamin biosynthesis II (aerobic)
1. S-adenosyl-L-methionine:uroporphyrinogen-III C-methyltransferase (rxn05005_c0), EC 2.1.1.107
   S-Adenosyl-L-methionine + UroporphyrinogenIII ⇌ S-Adenosyl-homocysteine + H+ + Precorrin 1  (cytosol_0)
   Genes: Aliivibrio_finisterrensis_MAG_02__testmultiplegenomes.RAST.CDS.2772
2. S-adenosyl-L-methionine:precorrin-1 C-methyltransferase (rxn05006_c0), EC 2.1.1.107
   S-Adenosyl-L-methionine + Precorrin 1 ⇌ S-Adenosyl-homocysteine + Precorrin 2  (cytosol_0)
   Genes: Aliivibrio_finisterrensis_MAG_02__testmultiplegenomes.RAST.CDS.2772

D-Alanine metabolism
1. alanine racemase (rxn00283_c0), EC 5.1.1.1
   L-Alanine ⇌ D-Alanine  (cytosol_0)
   Genes: Aliivibrio_finisterrensis_MAG_02__testmultiplegenomes.RAST.CDS.5140 or (Aliivibrio_finisterrensis_MAG_02__testmultiplegenomes.RAST.CDS.3528 or Aliivibrio_finisterrensis_MAG_02__testmultiplegenomes.RAST.CDS.3743)
2. D-AlanineD-Alanine ligase (ADP-forming) (rxn00851_c0), EC 6.3.2.4
   ATP + 2 D-Alanine → ADP + Phosphate + H+ + Ala-Ala  (cytosol_0)
   Genes: Aliivibrio_finisterrensis_MAG_02__testmultiplegenomes.RAST.CDS.4681

Butanoate metabolism
1. Acetoacetate:CoA ligase (AMP-forming) (rxn00988_c0), EC 6.2.1.16
   ATP + CoA + Acetoacetate → PPi + AMP + H+ + Acetoacetyl-CoA  (cytosol_0)
   Genes: Aliivibrio_finisterrensis_MAG_02__testmultiplegenomes.RAST.CDS.5348 or Aliivibrio_finisterrensis_MAG_02__testmultiplegenomes.RAST.CDS.1427 or Aliivibrio_finisterrensis_MAG_02__testmultiplegenomes.RAST.CDS.5079 or Aliivibrio_finisterrensis_MAG_02__testmultiplegenomes.RAST.CDS.2357 or Aliivibrio_finisterrensis_MAG_02__testmultiplegenomes.RAST.CDS.5071 or Aliivibrio_finisterrensis_MAG_02__testmultiplegenomes.RAST.CDS.2962

Biosynthesis of unsaturated fatty acids
1. Stearoyl CoA hydrolase (rxn08444_c0), EC 3.1.2.2
   H2O + strcoa → CoA + H+ + ocdca  (cytosol_0)
   Genes: Aliivibrio_finisterrensis_MAG_02__testmultiplegenomes.RAST.CDS.2795

ophiobolin F biosynthesis
1. geranylgeranyl diphosphate isopentenyl diphosphate transtransferase (rxn05287_c0), EC 2.5.1.81
   Isopentenyldiphosphate + Geranylgeranyl diphosphate → PPi + H+ + pendp  (cytosol_0)
   Genes: Aliivibrio_finisterrensis_MAG_02__testmultiplegenomes.RAST.CDS.2896

long-chain fatty acid activation
1. acyl coenzyme A ligase (rxn09449_c0), EC 6.2.1.3
   ATP + CoA + ocdca → PPi + AMP + H+ + strcoa  (cytosol_0)
   Genes: Aliivibrio_finisterrensis_MAG_02__testmultiplegenomes.RAST.CDS.5348 or Aliivibrio_finisterrensis_MAG_02__testmultiplegenomes.RAST.CDS.2357 or Aliivibrio_finisterrensis_MAG_02__testmultiplegenomes.RAST.CDS.5079 or Aliivibrio_finisterrensis_MAG_02__testmultiplegenomes.RAST.CDS.1427 or Aliivibrio_finisterrensis_MAG_02__testmultiplegenomes.RAST.CDS.2962 or Aliivibrio_finisterrensis_MAG_02__testmultiplegenomes.RAST.CDS.5071
2. acyl coenzyme A ligase (rxn05736_c0), EC 6.2.1.3
   ATP + CoA + Myristic acid → PPi + AMP + H+ + Myristoyl-CoA  (cytosol_0)
   Genes: Aliivibrio_finisterrensis_MAG_02__testmultiplegenomes.RAST.CDS.2962 or Aliivibrio_finisterrensis_MAG_02__testmultiplegenomes.RAST.CDS.5071 or Aliivibrio_finisterrensis_MAG_02__testmultiplegenomes.RAST.CDS.5348 or Aliivibrio_finisterrensis_MAG_02__testmultiplegenomes.RAST.CDS.2357 or Aliivibrio_finisterrensis_MAG_02__testmultiplegenomes.RAST.CDS.1427 or Aliivibrio_finisterrensis_MAG_02__testmultiplegenomes.RAST.CDS.5079

beta-Alanine metabolism
1. 3 aminopropanal NAD plus oxidoreductase (rxn00653_c0), EC 1.2.1.-, 1.2.1.19, 1.2.1.3
   NADH + 2 H+ + beta-Alanine ⇌ H2O + NAD + 3-Aminopropanal  (cytosol_0)
   Genes: Aliivibrio_finisterrensis_MAG_02__testmultiplegenomes.RAST.CDS.951 or Aliivibrio_finisterrensis_MAG_02__testmultiplegenomes.RAST.CDS.2253 or Aliivibrio_finisterrensis_MAG_02__testmultiplegenomes.RAST.CDS.952
2. Pantoate beta alanine ligase AMP forming (rxn01791_c0), EC 6.3.2.1
   ATP + beta-Alanine + Pantoate → PPi + AMP + 2 H+ + PAN  (cytosol_0)
   Genes: Aliivibrio_finisterrensis_MAG_02__testmultiplegenomes.RAST.CDS.4723

Aminobenzoate degradation
1. 4-Nitrophenyl phosphate phosphohydrolase (rxn02166_c0), EC 3.1.3.1, 3.1.3.2, 3.1.3.41
   H2O + 4-Nitrophenyl phosphate → Phosphate + PNP  (cytosol_0)
   Genes: Aliivibrio_finisterrensis_MAG_02__testmultiplegenomes.RAST.CDS.2465 or Aliivibrio_finisterrensis_MAG_02__testmultiplegenomes.RAST.CDS.4162

superpathway of histidine, purine, and pyrimidine biosynthesis
1. S dihydroorotate quinone oxidoreductase (rxn08335_c0), EC 1.3.3.1, 1.3.5.2
   S-Dihydroorotate + Ubiquinone-8 → Orotate + Ubiquinol-8  (cytosol_0)
   Genes: Aliivibrio_finisterrensis_MAG_02__testmultiplegenomes.RAST.CDS.4530

9-decynoate biosynthesis
1. acyl-[acyl-carrier-protein] synthetase  (n-C10:0) (rxn08021_c0), EC 6.2.1.20
   ATP + Decanoate + ACP → PPi + AMP + H+ + Decanoyl-ACP  (cytosol_0)
   Genes: Aliivibrio_finisterrensis_MAG_02__testmultiplegenomes.RAST.CDS.3099 or (Aliivibrio_finisterrensis_MAG_02__testmultiplegenomes.RAST.CDS.3454 or Aliivibrio_finisterrensis_MAG_02__testmultiplegenomes.RAST.CDS.3360 or Aliivibrio_finisterrensis_MAG_02__testmultiplegenomes.RAST.CDS.773 or Aliivibrio_finisterrensis_MAG_02__testmultiplegenomes.RAST.CDS.3359)

superpathway of purine nucleotides de novo biosynthesis II
1. glycinamide ribonucleotide transformylase (rxn04783_c0), EC 2.1.2.-
   ATP + Formate + GAR → ADP + Phosphate + H+ + N-Formyl-GAR  (cytosol_0)
   Genes: Aliivibrio_finisterrensis_MAG_02__testmultiplegenomes.RAST.CDS.234 or Aliivibrio_finisterrensis_MAG_02__testmultiplegenomes.RAST.CDS.3108

thiamine diphosphate biosynthesis I (E. coli)
1. thiamin phosphate synthase (rxn23043_c0), EC 2.5.1.3
   2 H+ + 4-Amino-2-methyl-5-diphosphomethylpyrimidine + (2R,5Z)-4-methyl-5-[2-(phosphonatooxy)ethylidene]-2,5-dihydro-1,3-thiazole-2-carboxylate → CO2 + PPi + Thiamine phosphate  (cytosol_0)
   Genes: Aliivibrio_finisterrensis_MAG_02__testmultiplegenomes.RAST.CDS.2174

thiazole biosynthesis II (aerobic bacteria)
1. ATP:[ThiS] adenylyltransferase (rxn25839_c0), EC 2.7.7.73, 2.7.7.M15
   PPi + Adenylated-ThiS-Proteins → ATP + C-terminal Gly-Gly residue  (cytosol_0)
   Genes: Aliivibrio_finisterrensis_MAG_02__testmultiplegenomes.RAST.CDS.2175
2. thiazole synthase (rxn27289_c0), EC 2.8.1.10
   2 H2O + H+ + (2R,5Z)-4-methyl-5-[2-(phosphonatooxy)ethylidene]-2,5-dihydro-1,3-thiazole-2-carboxylate + C-terminal Gly-Gly residue → 1-deoxy-D-xylulose5-phosphate + Iminoglycine + C-terminal Gly-NH-CH(2)-C(O)SH residue  (cytosol_0)
   Genes: Aliivibrio_finisterrensis_MAG_02__testmultiplegenomes.RAST.CDS.2177

bis(guanylyl molybdenum cofactor) biosynthesis
1. rxn41683_c0
   H+ + Molybdopterin + Mo-molybdopterin ⇌ H2O + bis(molybdenum cofactor)  (cytosol_0)
   Genes: Aliivibrio_finisterrensis_MAG_02__testmultiplegenomes.RAST.CDS.823
2. rxn44539_c0, EC 2.7.7.77
   2 GTP + bis(molybdenum cofactor) ⇌ 2 PPi + bis(guanylyl molybdopterin) cofactor  (cytosol_0)
   Genes: Aliivibrio_finisterrensis_MAG_02__testmultiplegenomes.RAST.CDS.823

L-lysine degradation VII
1. RXN-8243 (rxn24718_c0)
   H2O2 + 2-Oxo-6-aminocaproate → H2O + CO2 + 5-Aminopentanoate  (cytosol_0)
   Genes: unknown gene

prenylated FMNH2 biosynthesis
1. rxn46694_c0, EC 2.5.1.129
   FMNH2 + DMAP ⇌ Phosphate + 3,3,4,5-tetramethyl-7-[(2S,3S,4R)-2,3,4-trihydroxy-5-(phosphonatooxy)pentyl]-2,3-dihydro-1H,7H-naphtho[1,8-fg]pteridine-9,11(8H,10H)-dione  (cytosol_0)
   Genes: Aliivibrio_finisterrensis_MAG_02__testmultiplegenomes.RAST.CDS.3701

biotin biosynthesis II
1. L-lysine:8-amino-7-oxononanoate aminotransferase (rxn40439_c0), EC 2.6.1.105
   L-Lysine + 8-Amino-7-oxononanoate ⇌ 7-8-Diaminononanoate + Allysine  (cytosol_0)
   Genes: Aliivibrio_finisterrensis_MAG_02__testmultiplegenomes.RAST.CDS.5503

thiazole biosynthesis I (facultative anaerobic bacteria)
1. rxn42709_c0, EC 4.1.99.19
   NADPH + S-Adenosyl-L-methionine + L-Tyrosine ⇌ NADP + L-Methionine + p-Cresol + 5'-Deoxyadenosine + Iminoglycine  (cytosol_0)
   Genes: Aliivibrio_finisterrensis_MAG_02__testmultiplegenomes.RAST.CDS.2178

guanylyl molybdenum cofactor biosynthesis
1. MobA (rxn26021_c0), EC 2.7.7.77
   GTP + Mo-molybdopterin ⇌ PPi + MGD  (cytosol_0)
   Genes: Aliivibrio_finisterrensis_MAG_02__testmultiplegenomes.RAST.CDS.823

pyruvate fermentation to acetate and lactate I
1. pyruvate:NAD+ 2-oxidoreductase (CoA-acetylating) (rxn00154_c0), EC 1.2.1.-, 1.2.1.M10, 1.2.4.1
   NAD + CoA + Pyruvate → NADH + CO2 + Acetyl-CoA  (cytosol_0)
   Genes: (Aliivibrio_finisterrensis_MAG_02__testmultiplegenomes.RAST.CDS.1831 or Aliivibrio_finisterrensis_MAG_02__testmultiplegenomes.RAST.CDS.1508) or Aliivibrio_finisterrensis_MAG_02__testmultiplegenomes.RAST.CDS.4733 or (Aliivibrio_finisterrensis_MAG_02__testmultiplegenomes.RAST.CDS.4731 or Aliivibrio_finisterrensis_MAG_02__testmultiplegenomes.RAST.CDS.834) or Aliivibrio_finisterrensis_MAG_02__testmultiplegenomes.RAST.CDS.4732

S-methyl-5'-thioadenosine degradation III
1. S methyl 5 thioadenosine amidohydrolase (rxn16503_c0), EC 3.5.4.31
   H2O + H+ + 5-Methylthioadenosine → NH3 + 5'-Deoxy-5'-methylthioinosine  (cytosol_0)
   Genes: Aliivibrio_finisterrensis_MAG_02__testmultiplegenomes.RAST.CDS.4220

bis(tungstenpterin) cofactor biosynthesis
1. tungstate transport via ABC system (periplasm) (rxn09333_c0), EC 7.3.2.g
   H2O [cytosol_0] + ATP [cytosol_0] + tungstate [extracellular_0] → ADP [cytosol_0] + Phosphate [cytosol_0] + H+ [cytosol_0] + tungstate [cytosol_0]
   Genes: (Aliivibrio_finisterrensis_MAG_02__testmultiplegenomes.RAST.CDS.4435 or Aliivibrio_finisterrensis_MAG_02__testmultiplegenomes.RAST.CDS.822) or Aliivibrio_finisterrensis_MAG_02__testmultiplegenomes.RAST.CDS.4436 or Aliivibrio_finisterrensis_MAG_02__testmultiplegenomes.RAST.CDS.4437

methylerythritol phosphate pathway I
1. rxn43581_c0, EC 1.17.7.3
   H2O + 1-Hydroxy-2-methyl-2-butenyl 4-diphosphate + Oxidized-flavodoxins ⇌ 2 H+ + 2-C-methyl-D-erythritol2-4-cyclodiphosphate + Reduced-flavodoxins  (cytosol_0)
   Genes: Aliivibrio_finisterrensis_MAG_02__testmultiplegenomes.RAST.CDS.1774

UDP-N-acetyl-beta-L-fucosamine biosynthesis
1. UDP-2-acetamido-2,6-dideoxy-beta-L-talose 2-epimerase (rxn40418_c0), EC 5.1.3.28
   UDP-2-acetamido-2,6-dideoxy-beta-L-talose ⇌ UDP-2-acetamido-2,6-dideoxy-L-galactose(2-)  (cytosol_0)
   Genes: Aliivibrio_finisterrensis_MAG_02__testmultiplegenomes.RAST.CDS.1754 or Aliivibrio_finisterrensis_MAG_02__testmultiplegenomes.RAST.CDS.5460

lipoate biosynthesis and incorporation III (Bacillus)
1. octanoyl:GcvH transferase (rxn23336_c0), EC 2.3.1.181
   Octanoyl-ACP + Gcv-H ⇌ H+ + ACP + N(6)-octanoyl-L-lysine residue  (cytosol_0)
   Genes: Aliivibrio_finisterrensis_MAG_02__testmultiplegenomes.RAST.CDS.2829

pyoverdine I biosynthesis
1. rxn42682_c0, EC 1.14.13.195
   NADPH + O2 + Ornithine ⇌ H2O + NADP + (2S)-2-azaniumyl-5-(hydroxyamino)pentanoate  (cytosol_0)
   Genes: Aliivibrio_finisterrensis_MAG_02__testmultiplegenomes.RAST.CDS.3210 or Aliivibrio_finisterrensis_MAG_02__testmultiplegenomes.RAST.CDS.1871

glycogen degradation I
1. maltodextrin phosphorylase (rxn26127_c0), EC 2.4.1.1
   Phosphate + Maltotetraose → Glucose-1-phosphate + Amylotriose  (cytosol_0)
   Genes: Aliivibrio_finisterrensis_MAG_02__testmultiplegenomes.RAST.CDS.2816 or Aliivibrio_finisterrensis_MAG_02__testmultiplegenomes.RAST.CDS.5253

iron reduction and absorption
1. Fe2 plus NAD plus oxidoreductase (rxn00068_c0), EC 1.16.1.7
   NAD + 2 Fe2+ + H+ ⇌ 2 fe3 + NADH  (cytosol_0)
   Genes: unknown gene